A KEGG organism pathway
Organism: Hymenobacter sublimis (Prokaryotes > Bacteria > Bacteroidota > Hymenobacter)
Genes are placed on KEGG's reference pathway by orthology. The organism may not use every step.
Only part of this genome's gene assignments is listed here.

Reactions
* Malonyl-CoA + Acyl-carrier protein => Malonyl-[acyl-carrier protein]. Malonyl-CoA + Acyl-carrier protein <=> CoA + Malonyl-[acyl-carrier protein] (R01626, EC 2.3.1.39). Catalysed by [acyl-carrier-protein] S-malonyltransferase: fabD (MWH26_04255).

Other genes on the map
* MWH26_07115: acyl-ACP desaturase [K03921; EC 1.14.19.2, 1.14.19.11, 1.14.19.26]

This pathway is Mycolic acid biosynthesis - Hymenobacter sublimis.
KEGG pathway hsb00074
Class: Metabolism > Lipid metabolism

Mycolic acids are alpha-alkyl, beta-hydroxy long-chain fatty acids, which are essential components of the cell walls of mycobacteria and related bacteria such as Nocardia and Rhodococcus. The structures of mycolic acids are composed of a meromycolic chain and an alpha-branch. Functional groups and carbon chain lengths vary depending on the genus, species and strain levels of bacteria. Corynebacteria also synthesize mycolic acids, called corynomycolic acids, which are shorter and less modified than mycobacterial mycolic acids. In mycobacteria, the biosynthetic pathway starts with de novo synthesis and elongation of fatty acids by FAS I and FAS II, respectively. FAS II products undergo further elongation, desaturation and modification to produce meromycolic acids, while carboxylation of very-long-chain acyl-CoA further elongated by FAS I yields carboxyacyl-CoA (alpha-branch). Mycolic beta-ketoester formed by condensation of the activated meromycolic chain and the carboxylated acyl chain, upon reduction, leads to the mature mycolate, TMM (trehalose monomycolate). Mycolyltransferase (Ag85) then catalyzes the transfer of a mycolate from TMM to the cell wall arabinogalactan and to other TMMs to form mAGP and TDM (trehalose dimycolate), respectively.
